EMBL GEMs Spiribacter salinus M19 40: Folate Metabolism
Organism: Spiribacter salinus M19 40
11 reactions and 8 genes.
The model file names no subsystems; reactions are grouped by the subsystem or pathway that their identifiers have in BiGG, VMH, KEGG or MetaCyc, so a group may be only a fragment of its pathway.

reaction | equation | compartment | EC | gene rule | PMID
Glycolaldehyde dehydrogenase | Glycolaldehyde + H2O + NAD+ → Glycolate + 2 H+ + NADH | cytosol | 1.2.1.21 | WP_016353474.1 | -
2-amino-4-hydroxy-6-hydroxymethyldihydropteridine diphosphokinase | ATP + 2 Amino 4 hydroxy 6 hydroxymethyl 7 8 dihydropteridine → AMP + H+ + 2 Amino 4 hydroxy 6 hydroxymethyl 7 8 dihydropteridine diphosphate | cytosol | - | - | -
Dihydropteroate synthase | 4-Aminobenzoate + 2 Amino 4 hydroxy 6 hydroxymethyl 7 8 dihydropteridine diphosphate → Dihydropteroate + Diphosphate | cytosol | 2.5.1.15 | WP_016353016.1 | -
Methylenetetrahydrofolate dehydrogenase (NADP) | 5,10-Methylenetetrahydrofolate + NADP+ ⇌ 5,10-Methenyltetrahydrofolate + NADPH | cytosol | 1.5.1.5 | WP_016352965.1 | -
Methenyltetrahydrofolate cyclohydrolase | H2O + 5,10-Methenyltetrahydrofolate ⇌ 10-Formyltetrahydrofolate + H+ | cytosol | 3.5.4.9 | WP_016352965.1 or WP_041389367.1 | -
Formyltetrahydrofolate deformylase | 10-Formyltetrahydrofolate + H2O → Formate + H+ + 5,6,7,8-Tetrahydrofolate | cytosol | 3.5.1.10 | WP_016352866.1 | -
Formate-tetrahydrofolate ligase | ATP + Formate + 5,6,7,8-Tetrahydrofolate → 10-Formyltetrahydrofolate + ADP + Phosphate | cytosol | 6.3.4.3 | WP_041389367.1 | -
Tetrahydrofolate aminomethyltransferase | H2O + 5,10-Methenyltetrahydrofolate → 5-Formyltetrahydrofolate + H+ | cytosol | 2.1.2.10 | WP_016352872.1 | -
Aminomethyltransferase | 5-Formyltetrahydrofolate + H+ → H2O + 5,10-Methenyltetrahydrofolate | cytosol | 2.1.2.10 | WP_016354036.1 | -
Dihydrofolate reductase | 7,8-Dihydrofolate + NADP+ ⇌ NADPH + Folate | cytosol | - | WP_016354043.1 | -
Folate reductase | NADPH + Folate → 7,8-Dihydrofolate + NADP+ | cytosol | 1.5.1.3 | WP_016354043.1 | -